Organism: Populus trichocarpa
Source: PoplarCyc Gramene table (computationally predicted pathway/genome database)
The source copy stores no step order; order and directions below are inferred from shared metabolites.

Reactions in order:
1. (+)-dihydrokaempferol + 2 dioxygen + 2 NADPH + H+ => (+)-dihydromyricetin + 2 NADP+ + 2 H2O (EC 1.14.13.88)
   enzyme: flavonoid 3',5'-hydroxylase, encoded by GDPS-46245, GDPS-46251, GDPS-52677, GDPS-49523, GDPS-51907, GDPS-50544, GDPS-48418, GDPS-51536, GDPS-47993, GDPS-50795, GDPS-52251, GDPS-51867, GDPS-47426, GDPS-52122
2. (+)-dihydromyricetin + NADPH + 2 H+ => (2R,3S,4S)-leucodelphinidin + NADP+ (EC 1.1.1.219)
   enzyme: dihydrokaempferol 4-reductase, encoded by GDPS-51954, GDPS-48779, GDPS-47811, GDPS-45627, GDPS-52520, GDPS-52508, GDPS-48006, GDPS-47172, GDPS-52928, GDPS-52930, GDPS-47853, GDPS-50345, GDPS-52869, GDPS-49432, GDPS-53906, GDPS-52502, GDPS-46786, GDPS-48570, GDPS-47687, GDPS-51504, GDPS-48569, GDPS-52327, GDPS-47888, GDPS-53074, GDPS-52890, GDPS-52501, GDPS-52332, GDPS-49902, GDPS-48925, GDPS-50055, GDPS-46791, GDPS-51371, GDPS-48085, GDPS-48007, GDPS-52727, GDPS-48553, GDPS-53447, GDPS-54066, GDPS-52197, GDPS-51080, GDPS-48452, GDPS-50841, GDPS-51462
3. (+)-dihydrokaempferol + NADPH + dioxygen => (+)-taxifolin + NADP+ + H2O (EC 1.14.13.21)
   enzyme: flavonoid 3'-monooxygenase, encoded by GDPS-49984, GDPS-48086, GDPS-53778, GDPS-47778, GDPS-48244, GDPS-49057, GDPS-46189, GDPS-50404, GDPS-53212, GDPS-51037, GDPS-48838, GDPS-52466, GDPS-52903, GDPS-50723, GDPS-52902, GDPS-52739, GDPS-50635, GDPS-50039, GDPS-50874, GDPS-49497, GDPS-50296, GDPS-46513, GDPS-49985, GDPS-53194, GDPS-53161, GDPS-49831, GDPS-48683, GDPS-52866, GDPS-49629, GDPS-53724, GDPS-45905, GDPS-47680, GDPS-49688, GDPS-49059, GDPS-47250, GDPS-49624, GDPS-53731, GDPS-51995, GDPS-50249, GDPS-49532, GDPS-50133, GDPS-51473, GDPS-46547, GDPS-46074, GDPS-45496, GDPS-49061, GDPS-47286, GDPS-53038, GDPS-53213, GDPS-47802, GDPS-52630, GDPS-46905, GDPS-53927, GDPS-47511, GDPS-52990, GDPS-53842, GDPS-45963, GDPS-47946, GDPS-48369, GDPS-45779
4. H+ + (2S)-eriodictyol + NADPH + dioxygen => (2S)-dihydrotricetin + NADP+ + H2O (EC 1.14.13.88)
   enzyme: flavonoid 3',5'-hydroxylase, encoded by GDPS-46245, GDPS-46251, GDPS-52677, GDPS-49523, GDPS-51907, GDPS-50544, GDPS-48418, GDPS-51536, GDPS-47993, GDPS-50795, GDPS-52251, GDPS-51867, GDPS-47426, GDPS-52122
5. (2S)-eriodictyol + dioxygen + 2-oxoglutarate => (+)-taxifolin + CO2 + succinate (EC 1.14.11.9)
   enzyme: flavanone 3-dioxygenase, encoded by GDPS-51179, GDPS-46315, GDPS-47910, GDPS-54016, GDPS-47390, GDPS-50738, GDPS-51964, GDPS-50412, GDPS-49066, GDPS-47213, GDPS-45407, GDPS-53762, GDPS-48074, GDPS-48617, GDPS-46826, GDPS-47567, GDPS-53697, GDPS-47690, GDPS-51594, GDPS-49513, GDPS-51164, GDPS-51965, GDPS-52204, GDPS-46060, GDPS-46725, GDPS-52456, GDPS-48388, GDPS-52714, GDPS-47282

Genes (146): GDPS-46245, GDPS-46251, GDPS-52677, GDPS-49523, GDPS-51907, GDPS-50544, GDPS-48418, GDPS-51536, GDPS-47993, GDPS-50795, GDPS-52251, GDPS-51867, GDPS-47426, GDPS-52122, GDPS-51954, GDPS-48779, GDPS-47811, GDPS-45627, GDPS-52520, GDPS-52508, GDPS-48006, GDPS-47172, GDPS-52928, GDPS-52930, GDPS-47853, GDPS-50345, GDPS-52869, GDPS-49432, GDPS-53906, GDPS-52502, GDPS-46786, GDPS-48570, GDPS-47687, GDPS-51504, GDPS-48569, GDPS-52327, GDPS-47888, GDPS-53074, GDPS-52890, GDPS-52501, GDPS-52332, GDPS-49902, GDPS-48925, GDPS-50055, GDPS-46791, GDPS-51371, GDPS-48085, GDPS-48007, GDPS-52727, GDPS-48553, GDPS-53447, GDPS-54066, GDPS-52197, GDPS-51080, GDPS-48452, GDPS-50841, GDPS-51462, GDPS-49984, GDPS-48086, GDPS-53778, GDPS-47778, GDPS-48244, GDPS-49057, GDPS-46189, GDPS-50404, GDPS-53212, GDPS-51037, GDPS-48838, GDPS-52466, GDPS-52903, GDPS-50723, GDPS-52902, GDPS-52739, GDPS-50635, GDPS-50039, GDPS-50874, GDPS-49497, GDPS-50296, GDPS-46513, GDPS-49985, GDPS-53194, GDPS-53161, GDPS-49831, GDPS-48683, GDPS-52866, GDPS-49629, GDPS-53724, GDPS-45905, GDPS-47680, GDPS-49688, GDPS-49059, GDPS-47250, GDPS-49624, GDPS-53731, GDPS-51995, GDPS-50249, GDPS-49532, GDPS-50133, GDPS-51473, GDPS-46547, GDPS-46074, GDPS-45496, GDPS-49061, GDPS-47286, GDPS-53038, GDPS-53213, GDPS-47802, GDPS-52630, GDPS-46905, GDPS-53927, GDPS-47511, GDPS-52990, GDPS-53842, GDPS-45963, GDPS-47946, GDPS-48369, GDPS-45779, GDPS-51179, GDPS-46315, GDPS-47910, GDPS-54016, GDPS-47390, GDPS-50738, GDPS-51964, GDPS-50412, GDPS-49066, GDPS-47213, GDPS-45407, GDPS-53762, GDPS-48074, GDPS-48617, GDPS-46826, GDPS-47567, GDPS-53697, GDPS-47690, GDPS-51594, GDPS-49513, GDPS-51164, GDPS-51965, GDPS-52204, GDPS-46060, GDPS-46725, GDPS-52456, GDPS-48388, GDPS-52714, GDPS-47282

The pathway described above is: leucodelphinidin biosynthesis

Identifier: PWY-5152
Pathway class: Leucoanthocyanidin (flavan-3,4-diols) Biosynthesis
Linked pathways: (+)-dihydrokaempferol -> flavonoid biosynthesis -> leucopelargonidin and leucocyanidin biosynthesis; (2S)-eriodictyol -> luteolin biosynthesis -> leucopelargonidin and leucocyanidin biosynthesis
Evidence in the reference record: experimental
References: PMID 12828368, 14719829, 11402179, 15587706, 11287230, 8232589, 10476065, 10567704, 10504566, 2154946, 12435592, 3293532, 9892710, 12452676, 11164576

Summary (from the reference record of this pathway):
General background: Leucodelphinidin is a colorless intermediate in the biosynthesis of the corresponding colored anthocyanin delphinidin 3-O-glucoside and derivatives thereof (anthocyanin biosynthesis (delphinidin 3-O-glucoside)) [PMID 12828368] [PMID 14719829]. Leucoanthocyanidins in general are compounds at a branch-point embedded in that metabolic sequence and represent an important regulatory point to feed a range of flavonoid subclasses of diverse biological properties [PMID 11402179]. The occurrence of delphinidin-type pigments in the plant kingdom has been found widespread, namely in plant families such as Gentianacea, Geraniacea, Orchidaceae and Solanacea. Special attention to explore the underlying pathways has been paid to the genus Petunia which is a widely-cultivated flowering plant with a broad range of flower colors [PMID 15587706]. Leucodelphinidin which has a trihydroxylated B-ring gives rise to anthocyanins adding blue colors to a broad variety of plants [PMID 11287230]. About the pathway: The dihydroflavonol central to leucodelphinidin biosynthesis and the delphinidin derived anthocyanins is dihydromyricetin. The complete, trifold hydroxylation of the flavonoid B-ring to form dihydromyricetin can be catalyzed via various intermediates, such as dihydrokaempferol, dihydroquercetin and eriodictyol. The most important enzyme involved in the B-ring hydroxylation is the flavonoid 3',5'-hydroxylase [PMID 8232589] [PMID 10476065] [PMID 10567704]. The enzyme may successively hydroxylate naringenin and dihydrokaempferol at the 3' and 5'-position to form 5,7,3',4',5'-pentahydroxyflavanone and dihyromyricetin, respectively. However, intermediate substrates already hydroxylated at the 3'-position such as dihydroquercetin and eriodictyol are also accepted by the enzyme for 5'-hydroxylation and may constitute a prerequisite for this step [PMID 10476065]. It has been demonstrated that a cytochrome b5, presumably involved in the regulation of the flavonoid 3',5'-hydroxylase activity is necessary for the full color development of 3',5'-hydroxylated pigments [PMID 9892710]. Other factors, namely copigments such as phenolic acids [PMID 12452676], flavones and flavonols [PMID 11164576] are also involved in the stability and increase of color intensity. The flavonoid 3'-hydroxylase and the flavanone 3β-hydroxylase are modifying enzymes of this pathway which either specifically hydroxylate the B-ring 3'-position [PMID 10504566] or catalyze the conversion of flavanones to dihydroflavonols [PMID 2154946]. Although experimental evidence on the conversion of pentahydroxyflavanone to dihydromyrcetin is still missing the reaction is believed to occur [PMID 8232589] [PMID 10567704] [PMID 11287230]. The discernible step in the biosynthetic route towards leucoanthocyanidins is the stereospecific reduction of (2R,3R)-dihydroflavonols carried out by dihydroflavonol 4-reductase (DFR). The enzyme generally exhibits a pronounced substrate specificity which determines a visible pattern of anthocyanins, catechins and proanthocyanidins indicative for certain species [PMID 12435592]. However, other species such as Dahlia variabilis possess DFR's that are able to use a broad varieties of substrates including the three dihydroflavonols [PMID 3293532].
